farnesylcysteine salvage pathway

Organism: Phyllostachys edulis
Source: MosobambooCyc enzyme list, placed on PMN pathways by enzyme name (computationally predicted pathway/genome database)

Steps:
1. S-(2E,6E)-farnesyl-L-cysteine + dioxygen + H2O => (2E,6E)-farnesal + L-cysteine + hydrogen peroxide (EC 1.8.3.6; RXN-11623)
   no enzyme is linked to this step in the database
2. (2E,6E)-farnesal + NADPH + H+ => (2E,6E)-farnesol + NADP+ (EC 1.1.1.216; FARNESOL-DEHYDROGENASE-RXN)
   no enzyme is linked to this step in the database
3. CTP + (2E,6E)-farnesol => CDP + (2E,6E)-farnesyl phosphate + H+ (EC 2.7.1.216; RXN-11625)
   enzyme: farnesol kinase, encoded by PH02Gene04925, PH02Gene18925, PH02Gene03392
4. (2E,6E)-farnesyl phosphate + CTP => (2E,6E)-farnesyl diphosphate + CDP (EC 2.7.4.32; RXN-11626)
   no enzyme is linked to this step in the database

Genes (3): PH02Gene04925, PH02Gene18925, PH02Gene03392

Identifier: PWY-6577
Synonyms: farnesylcysteine detoxification pathway; (E,E)-farnesyl diphosphate biosynthesis II; all trans-farnesyl diphosphate biosynthesis II; farnesylcysteine from farnesylated protein salvage pathway
Pathway class: All-Trans-Farnesyl-PP-Biosynthesis; Detoxification
Evidence in the reference record: computational

Summary (from the reference record of this pathway):
Protein prenylation is an important regulatory modification that can often affect the ability of proteins to interact with membranes or other proteins. Through a series of successive reactions, prenylated proteins typically end up with a C-terminal cysteine residue bearing a farnesylcysteine or geranylgeranylcysteine methyl ester. Therefore, during the process of prenylated protein degradation, S-(2E,6E)-farnesyl-L-cysteine or all-trans-geranylgeranylcysteine are typically released [PMID 17425716, 19969520]. The pathway depicted here shows a way that these isoprenylcysteine compounds can be recycled for further use in the cell while preventing the accumulation of potentially dangerous substances. For instance, free S-(2E,6E)-farnesyl-L-cysteine can cause problems for cells by acting as a competitive inhibitor of regulatory isoprenylcysteine methyltransferases (ICMTs) that modify prenylated proteins [PMID 19969520]. And, 2-trans,-6-trans-farnesol can be toxic at high levels [PMID 10938345]. Meanwhile, (2E,6E)-farnesyl diphosphate is an important compound used for protein prenylation, sterol biosynthesis, and sesquiterpene biosynthesis [PMID 10557276]. Although this pathway has been hypothesized to occur in Arabidopsis thaliana col and other important enzymatic activities associated with the pathway have been detected in Nicotiana tabacum and Ipomoea batatas, there is no direct evidence for all of the enzymes present in the pathway in any one species. It is also unclear what other species this pathway is likely to exist in. Given the widespread occurence of prenylated proteins and biosynthetic pathways that utilize (2E,6E)-farnesyl diphosphate in the plant kingdom, numerous plant species may use this pathway. However, there are alternative mechanisms for metabolizing S-(2E,6E)-farnesyl-L-cysteine and farnesylcysteine methyl esters that depend on the activity of flavin-dependent monooxygenases or cysteine Β-lyases shown to exist in pigs and rats [PMID 8199308, 2318851] which may also exist in some plants. Yeast also certainly generate farnesylated proteins [PMID 1917931], but the fate of S-(2E,6E)-farnesyl-L-cysteine and farnesylcysteine methyl esters in fungi is unknown. Currently, there is no evidence for the existence of this pathway in prokaryotes. Interestingly, blocks in early steps in this pathway can affect biological processes that depend on protein prenylation. For instance, abscisic acid (ABA)-mediated signaling in Arabidopsis thaliana col involves the targeted methylation of the farnesylcysteine residue on prenylated proteins via isoprenylcysteine methyltransferases (ICMTs). Normal ABA signaling is disrupted when mutants with lowered farnesylcysteine lyase activity have elevated levels of free S-(2E,6E)-farnesyl-L-cysteine that acts as a competitive inhibitor of ICMTs [PMID 17425716, 19969520].
